Organism: Chlamydomonas reinhardtii
Source: MapMan bin assignment (MapMan 3, JGI v5.5)

Genes assigned to this bin (3):
- CHLRE_01g020350v5 (uncharacterized protein)
- CHLRE_06g264200v5 (uncharacterized protein)
- CHLRE_14g619133v5 (uncharacterized protein)

MapMan bin: TCA / organic transformation > TCA > succinate dehydrogenase
Identifier: 8.1.7
Parent bin: TCA / organic transformation > TCA
